EMBL GEMs Ignatzschineria larvae DSM 13226: Murein Biosynthesis
Organism: Ignatzschineria larvae DSM 13226
11 reactions and 6 genes.
The model file names no subsystems; reactions are grouped by the subsystem or pathway that their identifiers have in BiGG, VMH, KEGG or MetaCyc, so a group may be only a fragment of its pathway.

1. Murein D,D-carboxypeptidase (murein5p3p) (periplasm) (MDDCP5pp), EC 3.4.16.4
   H2O + Two linked disacharide pentapeptide and tripeptide murein units (uncrosslinked, middle of chain) => D-Alanine + Two linked disacharide tetrapeptide and tripeptide murein units (uncrosslinked, middle of chain)  (periplasm)
   Genes: WP_051396053.1 or WP_084331406.1

2. Murein L,D-carboxypeptidase (murein4p3p) (periplasm) (MLDCP2Bpp), EC 3.4.17.13
   H2O + Two linked disacharide tetrapeptide and tripeptide murein units (uncrosslinked, middle of chain) => D-Alanine + Two linked disacharide tripeptide murein units (uncrosslinked, middle of chain)  (periplasm)

3. Murein polymerizing transglycosylase (MPTG)
   2 Undecaprenyl-diphospho-N-acetylmuramoyl-(N-acetylglucosamine)-L-ala-D-glu-meso-2,6-diaminopimeloyl-D-ala-D-ala [cytosol] => 2 H+ [cytosol] + 2 Undecaprenyl diphosphate [cytosol] + Two linked disacharide pentapeptide murein units (uncrosslinked, middle of chain) [periplasm]
   Genes: WP_084331474.1 or (WP_034856272.1 and WP_084331474.1)

4. Murein crosslinking transpeptidase 1A:(A2pm->D-ala) (periplasm) (MCTP1App)
   Two linked disacharide pentapeptide murein units (uncrosslinked, middle of chain) => D-Alanine + Two disacharide linked murein units, pentapeptide crosslinked tetrapeptide (A2pm->D-ala) (middle of chain)  (periplasm)
   Genes: WP_051396064.1 or WP_051396069.1 or WP_084331474.1

5. Murein D,D-carboxypeptidase (murein5px4p) (periplasm) (MDDCP1pp), EC 3.4.16.4
   H2O + Two disacharide linked murein units, pentapeptide crosslinked tetrapeptide (A2pm->D-ala) (middle of chain) => D-Alanine + Two disacharide linked murein units, tetrapeptide corsslinked tetrapeptide (A2pm->D-ala) (middle of chain)  (periplasm)
   Genes: WP_051396053.1 or WP_084331406.1

6. Murein crosslinking transpeptidase 1B:(A2pm->A2pm) (periplasm) (MCTP1Bpp)
   Two linked disacharide pentapeptide murein units (uncrosslinked, middle of chain) => D-Alanyl-D-alanine + Two disacharide linked murein units, pentapeptide corsslinked tripeptide (A2pm->A2pm) (middle of chain)  (periplasm)
   Genes: WP_084331474.1

7. Murein D,D-carboxypeptidase (murein5p5p) (periplasm) (MDDCP3pp), EC 3.4.16.4
   H2O + Two linked disacharide pentapeptide murein units (uncrosslinked, middle of chain) => D-Alanine + Two linked disacharide pentapeptide and tetrapeptide murein units (uncrosslinked, middle of chain)  (periplasm)
   Genes: WP_051396053.1 or WP_084331406.1

8. Murein D,D-carboxypeptidase (murein5p4p) (periplasm) (MDDCP4pp), EC 3.4.16.4
   H2O + Two linked disacharide pentapeptide and tetrapeptide murein units (uncrosslinked, middle of chain) => D-Alanine + Two linked disacharide tetrapeptide murein units (uncrosslinked, middle of chain)  (periplasm)
   Genes: WP_051396053.1 or WP_084331406.1

9. Murein polymerizing transglycosylase 2 (three linked units) (MPTG2)
   Undecaprenyl-diphospho-N-acetylmuramoyl-(N-acetylglucosamine)-L-ala-D-glu-meso-2,6-diaminopimeloyl-D-ala-D-ala [cytosol] + Two linked disacharide pentapeptide murein units (uncrosslinked, middle of chain) [periplasm] => H+ [cytosol] + Undecaprenyl diphosphate [cytosol] + Three linked disacharide pentapeptide murein units (uncrosslinked, middle of chain) [periplasm]
   Genes: WP_084331474.1 or (WP_034856272.1 and WP_084331474.1)

10. Murein crosslinking transpeptidase 1A:(A2pm->D-ala) (periplasm) (MCTP2App)
   Three linked disacharide pentapeptide murein units (uncrosslinked, middle of chain) => 2 D-Alanine + Three disacharide linked murein units (pentapeptide crosslinked tetrapeptide (A2pm->D-ala) tetrapeptide corsslinked tetrapeptide (A2pm->D-ala)) (middle of chain)  (periplasm)
   Genes: WP_051396064.1 or WP_051396069.1 or WP_084331474.1

11. Murein D,D-carboxypeptidase (murein5px4px4p) (periplasm) (MDDCP2pp), EC 3.4.16.4
   H2O + Three disacharide linked murein units (pentapeptide crosslinked tetrapeptide (A2pm->D-ala) tetrapeptide corsslinked tetrapeptide (A2pm->D-ala)) (middle of chain) => D-Alanine + Three disacharide linked murein units (tetrapeptide crosslinked tetrapeptide (A2pm->D-ala) & tetrapeptide corsslinked tetrapeptide (A2pm->D-ala)) (middle of chain)  (periplasm)
   Genes: WP_051396053.1 or WP_084331406.1